Butanoate metabolism in Bacillus clausii KSM K16
Subsystem of AGORA2 Bacillus clausii KSM K16, a genome-scale metabolic model of Bacillus clausii KSM K16, version 2.01. It holds 9 reactions and 13 genes.

reaction | equation | compartment | EC | gene rule | PMID
acyl-CoA dehydrogenase (hexanoyl-CoA) | proton + trans-Hex-2-enoyl-CoA + Nicotinamide adenine dinucleotide - reduced ⇌ Hexanoyl-CoA (n-C6:0CoA) + Nicotinamide adenine dinucleotide | cytosol | 1.3.8.1 | g.2880.peg.1409 or g.2880.peg.2759 or g.2880.peg.3032 | -
acetoin dehydrogenase complex | (R)-Acetoin + Coenzyme A + Nicotinamide adenine dinucleotide ⇌ Acetaldehyde + Acetyl-CoA + proton + Nicotinamide adenine dinucleotide - reduced | cytosol | 2.3.1.190 | g.2880.peg.2450 and g.2880.peg.2616 and g.2880.peg.2086 and g.2880.peg.2239 | -
(R)-3-Hydroxybutanoate:NAD+ oxidoreductase | (R)-3-hydroxybutyrate + Nicotinamide adenine dinucleotide ⇌ Acetoacetate + proton + Nicotinamide adenine dinucleotide - reduced | cytosol | 1.1.1.30 | g.2880.peg.2498 | -
butyrate---acetoacetate CoA-transferase | Acetoacetate + Butanoyl-CoA ⇌ Acetoacetyl-CoA + Butyrate | cytosol | 2.8.3.9 | g.2880.peg.3865 | -
acetoacetyl-CoA reductase reversible | Acetoacetyl-CoA + proton + Nicotinamide adenine dinucleotide phosphate - reduced → (S)-3-hydroxybutanoyl-CoA(4-) + Nicotinamide adenine dinucleotide phosphate | cytosol | - | g.2880.peg.3514 or g.2880.peg.3514 | -
Hydroxymethylglutaryl-CoA lyase | Hydroxymethylglutaryl-CoA → Acetoacetate + Acetyl-CoA | cytosol | 4.1.3.4 | g.2880.peg.3849 | -
(S,S)-Butane-2,3-diol:NAD+ oxidoreductase | (S,S)-2,3-Butanediol + Nicotinamide adenine dinucleotide ⇌ (S)-Acetoin + proton + Nicotinamide adenine dinucleotide - reduced | cytosol | 1.1.1.76 | g.2880.peg.4108 | -
acyl-CoA dehydrogenase (butanoyl-CoA) | crotonoyl-CoA(4-) + proton + Nicotinamide adenine dinucleotide - reduced ⇌ Butanoyl-CoA + Nicotinamide adenine dinucleotide | cytosol | 1.3.8.1 | g.2880.peg.3032 or g.2880.peg.2759 or g.2880.peg.1409 | -
acyl-CoA dehydrogenase (butanoyl-CoA) | Butanoyl-CoA + Flavin adenine dinucleotide oxidized → crotonoyl-CoA(4-) + Flavin adenine dinucleotide reduced | cytosol | - | g.2880.peg.859 | -